ABC transporters - Tenacibaculum dicentrarchi
KEGG pathway tdi02010
Organism: Tenacibaculum dicentrarchi (Prokaryotes > Bacteria > Bacteroidota > Tenacibaculum)
Derived from the reference map by orthology, which does not show that the pathway is active here.
Class: Environmental Information Processing > Membrane transport

## Interactions and regulation (reference wiring, genes placed by orthology)
- Fe3+ is linked to the complex of AUW17_06685 [afuC] + AUW17_06690 [afuB] + AUW17_06725 [afuA] (relation type not given).
- Lipoprotein is linked to the complex of AUW17_03500 [lolD] + AUW17_01530 [lolC_E_F]/AUW17_06835 [lolC_E_F] (relation type not given).
- Lipopolysaccharide is linked to the complex of AUW17_04960 [lptB] + AUW17_07055 [lptG] + AUW17_08045 [lptF] (relation type not given).
- Phospholipid is linked to the complex of AUW17_09870 [mlaF] + AUW17_09875 [mlaE] + AUW17_03995 [mlaD] (relation type not given).
- Zinc cation/Manganese/Fe2+ is linked to the complex of AUW17_01190 [troB] + AUW17_01200 [troD] + AUW17_01195 [troC] + AUW17_01185 [troA] (relation type not given).

## Genes
- AUW17_06725: Fe(3+) ABC transporter substrate-binding protein [K02012]
- AUW17_06690: ABC transporter permease [K02011]
- AUW17_06685: ABC transporter [K02010; EC 7.2.2.7]
- AUW17_03995: ABC transporter substrate-binding protein [K02067]
- AUW17_09875: ABC transporter permease [K02066]
- AUW17_09870: ABC transporter ATP-binding protein [K02065]
- AUW17_01185: manganese transporter [K11707]
- AUW17_01195: zinc transporter [K11708]
- AUW17_01200: zinc ABC transporter permease [K11709]
- AUW17_01190: peptide transporter [K11710; EC 7.2.2.5]
- AUW17_01530: ABC transporter permease [K09808]
- AUW17_06835: transmembrane permease [K09808]
- AUW17_03500: lipoprotein ABC transporter ATP-binding protein [K09810; EC 7.6.2.-]
- AUW17_08045: permease [K07091]
- AUW17_07055: permease [K11720]
- AUW17_04960: LPS export ABC transporter ATP-binding protein [K06861; EC 7.5.2.5]
- AUW17_01515: cell division protein FtsX [K09811]
- AUW17_09830: phosphonate ABC transporter ATP-binding protein [K09812]
- AUW17_04905: antibiotic ABC transporter ATP-binding protein [K11085; EC 7.5.2.6]
- AUW17_04330: ABC transporter [K18889]
- AUW17_02585: antibiotic ABC transporter ATP-binding protein [K18890]
